# Circadian rhythm - fly - Carlito syrichta (Philippine tarsier)
KEGG pathway csyr04711
Organism: Carlito syrichta (Philippine tarsier) (Eukaryotes > Animals > Mammals > Primates)
The steps and any description are KEGG's general ones. This genome's genes are matched to them by orthology.
Class: Organismal Systems > Environmental adaptation

Circadian rhythm is an internal biological clock, which enables to sustain an approximately 24-hour rhythm in the absence of environmental cues. In the fruit fly Drosophila melanogaster, seven genes that contribute to the central clock function are known: period (per), timeless (tim), Clock (Clk), cycle (cyc), vrille (vri), double-time (dbt), and shaggy (sgg). The core of the circadian clock consists of molecular feedback loops where per and tim gene products (PER and TIM proteins) eventually turn off their own transcription. The CLK/CYC heterodimer activates transcription of per and tim genes, while the PER and TIM repressor proteins accumulate in the cytoplasm. After nuclear entry of PER and TIM, transcription is inhibited by direct binding of the PER/TIM heterodimer to the CLK/CYC heterodimer. This shutoff lasts until the PER and TIM proteins are degraded allowing a new round of transcription to occur.

Interactions and regulation (reference wiring, genes placed by orthology)
* Key: -> activation, -| inhibition, => induced expression, =| repressed expression, --- binding, -+- dissociation, ..> indirect effect, -/- lost interaction, ... state change.
* 103275739 [CSNK1E] phosphorylates PER2
* PER2 -> the complex of 103275739 [CSNK1E] + PER2
* the complex of 103275739 [CSNK1E] + PER2 ... the complex of 103275739 [CSNK1E] + PER2
* the complex of 103275739 [CSNK1E] + PER2 ... the complex of 103275739 [CSNK1E] + PER2
* the complex of 103275739 [CSNK1E] + PER2 -| the complex of BMAL1 + CLOCK
* the complex of BMAL1 + CLOCK => PER2; HLF
* HLF => CLOCK; BMAL1
* the complex of LSM12 + ATXN2L/ATXN2 -> PER2 (indirect effect)

Genes
* CLOCK (103249187): circadian locomoter output cycles protein kaput isoform X1 [K02223; EC 2.3.1.48]
* BMAL1 (103268398): aryl hydrocarbon receptor nuclear translocator-like protein 1 isoform X12 [K02296]
* PER2 (103260084): period circadian protein homolog 2 [K02633]
* GSK3B (103258382): glycogen synthase kinase-3 beta [K03083; EC 2.7.11.26]
* 103275739: casein kinase I [K08960; EC 2.7.11.1]
* HLF (103277034): hepatic leukemia factor isoform X2 [K09057]
* ATXN2L (103252086): ataxin-2-like protein [K23625]
* ATXN2 (103264684): ataxin-2 isoform X1 [K23625]
* LSM12 (103255594): protein LSM12 [K23643]
